EMBL GEMs Thermoleophilum album ATCC 35263: Transport, Inner Membrane
Organism: Thermoleophilum album ATCC 35263
62 reactions and 5 genes.
The model file names no subsystems; reactions are grouped by the subsystem or pathway that their identifiers have in BiGG, VMH, KEGG or MetaCyc, so a group may be only a fragment of its pathway.

1. 1,2 diacylglycerol transport via flipping (periplasm to cytoplasm, n-C12:0) (12DGR120tipp)
   1,2-Diacyl-sn-glycerol (didodecanoyl, n-C12:0) [periplasm] -> 1,2-Diacyl-sn-glycerol (didodecanoyl, n-C12:0) [cytosol]

2. 2-Acyl-sn-glycero-3-phosphoethanolamine (n-C12:0) transporter via facilitated diffusion (periplasm) (2AGPE120tipp)
   2-Acyl-sn-glycero-3-phosphoethanolamine (n-C12:0) [periplasm] -> 2-Acyl-sn-glycero-3-phosphoethanolamine (n-C12:0) [cytosol]

3. 2-Acyl-sn-glycero-3-phosphoethanolamine (n-C14:0) transporter via facilitated diffusion (periplasm) (2AGPE140tipp)
   2-Acyl-sn-glycero-3-phosphoethanolamine (n-C14:0) [periplasm] -> 2-Acyl-sn-glycero-3-phosphoethanolamine (n-C14:0) [cytosol]

4. 2-Acyl-sn-glycero-3-phosphoethanolamine (n-C14:1) transporter via facilitated diffusion (periplasm) (2AGPE141tipp)
   2-Acyl-sn-glycero-3-phosphoethanolamine (n-C14:1) [periplasm] -> 2-Acyl-sn-glycero-3-phosphoethanolamine (n-C14:1) [cytosol]

5. 2-Acyl-sn-glycero-3-phosphoethanolamine (n-C16:0) transporter via facilitated diffusion (periplasm) (2AGPE160tipp)
   2-Acyl-sn-glycero-3-phosphoethanolamine (n-C16:0) [periplasm] -> 2-Acyl-sn-glycero-3-phosphoethanolamine (n-C16:0) [cytosol]

6. 2-Acyl-sn-glycero-3-phosphoethanolamine (n-C16:1) transporter via facilitated diffusion (periplasm) (2AGPE161tipp)
   2-Acyl-sn-glycero-3-phosphoethanolamine (n-C16:1) [periplasm] -> 2-Acyl-sn-glycero-3-phosphoethanolamine (n-C16:1) [cytosol]

7. 2-Acyl-sn-glycero-3-phosphoethanolamine (n-C18:0) transporter via facilitated diffusion (periplasm) (2AGPE180tipp)
   2-Acyl-sn-glycero-3-phosphoethanolamine (n-C18:0) [periplasm] -> 2-Acyl-sn-glycero-3-phosphoethanolamine (n-C18:0) [cytosol]

8. 2-Acyl-sn-glycero-3-phosphoethanolamine (n-C18:1) transporter via facilitated diffusion (periplasm) (2AGPE181tipp)
   2-Acyl-sn-glycero-3-phosphoethanolamine (n-C18:1) [periplasm] -> 2-Acyl-sn-glycero-3-phosphoethanolamine (n-C18:1) [cytosol]

9. 2-Acyl-sn-glycero-3-phosphoglycerol (n-C12:0) transporter via facilitated diffusion (periplasm) (2AGPG120tipp)
   2-Acyl-sn-glycero-3-phosphoglycerol (n-C12:0) [periplasm] -> 2-Acyl-sn-glycero-3-phosphoglycerol (n-C12:0) [cytosol]

10. 2-Acyl-sn-glycero-3-phosphoglycerol (n-C14:0) transporter via facilitated diffusion (periplasm) (2AGPG140tipp)
   2-Acyl-sn-glycero-3-phosphoglycerol (n-C14:0) [periplasm] -> 2-Acyl-sn-glycero-3-phosphoglycerol (n-C14:0) [cytosol]

11. 2-Acyl-sn-glycero-3-phosphoglycerol (n-C14:1) transporter via facilitated diffusion (periplasm) (2AGPG141tipp)
   2-Acyl-sn-glycero-3-phosphoglycerol (n-C14:1) [periplasm] -> 2-Acyl-sn-glycero-3-phosphoglycerol (n-C14:1) [cytosol]

12. 2-Acyl-sn-glycero-3-phosphoglycerol (n-C16:0) transporter via facilitated diffusion (periplasm) (2AGPG160tipp)
   2-Acyl-sn-glycero-3-phosphoglycerol (n-C16:0) [periplasm] -> 2-Acyl-sn-glycero-3-phosphoglycerol (n-C16:0) [cytosol]

13. 2-Acyl-sn-glycero-3-phosphoglycerol (n-C16:1) transporter via facilitated diffusion (periplasm) (2AGPG161tipp)
   2-Acyl-sn-glycero-3-phosphoglycerol (n-C16:1) [periplasm] -> 2-Acyl-sn-glycero-3-phosphoglycerol (n-C16:1) [cytosol]

14. 2-Acyl-sn-glycero-3-phosphoglycerol (n-C18:0) transporter via facilitated diffusion (periplasm) (2AGPG180tipp)
   2-Acyl-sn-glycero-3-phosphoglycerol (n-C18:0) [periplasm] -> 2-Acyl-sn-glycero-3-phosphoglycerol (n-C18:0) [cytosol]

15. 2-Acyl-sn-glycero-3-phosphoglycerol (n-C18:1) transporter via facilitated diffusion (periplasm) (2AGPG181tipp)
   2-Acyl-sn-glycero-3-phosphoglycerol (n-C18:1) [periplasm] -> 2-Acyl-sn-glycero-3-phosphoglycerol (n-C18:1) [cytosol]

16. L-Cysteinylglycine (Cys-Gly) transport via ABC system (periplasm) (CGLYabcpp)
   ATP [cytosol] + H2O [cytosol] + Cys-Gly [periplasm] -> ADP [cytosol] + Cys-Gly [cytosol] + H+ [cytosol] + Phosphate [cytosol]

17. CO2 transporter via diffusion (periplasm) (CO2tpp)
   CO2 [periplasm] <-> CO2 [cytosol]
   Genes: none (spontaneous)

18. Deoxyadenosine transport in via proton symport (periplasm) (DADNt2pp)
   Deoxyadenosine [periplasm] + H+ [periplasm] -> Deoxyadenosine [cytosol] + H+ [cytosol]

19. D-alanine transport in via proton symport (periplasm) (DALAt2pp)
   D-Alanine [periplasm] + H+ [periplasm] -> D-Alanine [cytosol] + H+ [cytosol]

20. Ethanol reversible transport via diffusion (periplasm) (ETOHtrpp)
   Ethanol [periplasm] <-> Ethanol [cytosol]
   Genes: none (spontaneous)

21. Fatty-acid--CoA ligase (isobutanoate transport via vectoral Co-A coupling) (FACOAL40It2pp)
   ATP [cytosol] + CoA [cytosol] + H+ [periplasm] + Isobutyrate [periplasm] -> AMP [cytosol] + H+ [cytosol] + Diphosphate [cytosol] + Isobutyryl-CoA [cytosol]

22. Iron (II) transport via ABC system (GTP) (periplasm) (FE2Gabcpp)
   GTP [cytosol] + H2O [cytosol] + Fe2+ [periplasm] -> Fe2+ [cytosol] + GDP [cytosol] + H+ [cytosol] + Phosphate [cytosol]
   Genes: WP_093118021.1

23. Iron (III) transport via ABC system (GTP) (periplasm) (FE3Gabcpp)
   GTP [cytosol] + H2O [cytosol] + Fe3+ [periplasm] -> Fe3+ [cytosol] + GDP [cytosol] + H+ [cytosol] + Phosphate [cytosol]
   Genes: WP_093118021.1

24. Enterochelin transport2 via ABC system periplasm (FEENTER2tpp)
   ATP [cytosol] + Enterochelin [cytosol] + H2O [cytosol] -> ADP [cytosol] + H+ [cytosol] + Phosphate [cytosol] + Enterochelin [periplasm]
   Genes: WP_093117799.1

25. Formate transport via diffusion (cytoplasm to periplasm) (FORtppi)
   Formate [cytosol] -> Formate [periplasm]

26. Sn-glycerol-3-phosphoethanolamine transport via ABC system (periplasm) (G3PEabcpp)
   ATP [cytosol] + H2O [cytosol] + Sn-Glycero-3-phosphoethanolamine [periplasm] -> ADP [cytosol] + Sn-Glycero-3-phosphoethanolamine [cytosol] + H+ [cytosol] + Phosphate [cytosol]

27. D-glucuronate transport via proton symport, reversible (periplasm) (GLCURt2rpp)
   D-Glucuronate [periplasm] + H+ [periplasm] <-> D-Glucuronate [cytosol] + H+ [cytosol]

28. Glycerol-3-phosphate : phosphate antiporter (periplasm) (GLYC3Pt6pp)
   Phosphate [cytosol] + Glycerol 3-phosphate [periplasm] -> Glycerol 3-phosphate [cytosol] + Phosphate [periplasm]

29. Glycerol transport via channel (periplasm) (GLYCtpp)
   Glycerol [cytosol] <-> Glycerol [periplasm]
   Genes: none (spontaneous)

30. H2O transport via diffusion (periplasm) (H2Otpp)
   H2O [periplasm] <-> H2O [cytosol]
   Genes: none (spontaneous)

31. Hydrogen transport diffusion (periplasm) (H2tpp)
   H2 [periplasm] <-> H2 [cytosol]
   Genes: none (spontaneous)

32. Hexanoate transport via proton symport, reversible (periplasm) (HEXt2rpp)
   H+ [periplasm] + Hexanoate (n-C6:0) [periplasm] <-> H+ [cytosol] + Hexanoate (n-C6:0) [cytosol]

33. Methanol reversible transport via diffusion (periplasm) (MEOHtrpp)
   Methanol [periplasm] <-> Methanol [cytosol]
   Genes: none (spontaneous)

34. Manganese (Mn+2) transport in via proton symport (periplasm) (MNt2pp)
   H+ [periplasm] + Mn2+ [periplasm] -> H+ [cytosol] + Mn2+ [cytosol]
   Genes: WP_093118999.1

35. Methanesulfonate transport via ABC system (periplasm) (MSO3abcpp)
   ATP [cytosol] + H2O [cytosol] + Methanesulfonate [periplasm] -> ADP [cytosol] + H+ [cytosol] + Methanesulfonate [cytosol] + Phosphate [cytosol]

36. Phosphatidate transport via ABC system (n-C12:0, periplasm) (PA120abcpp)
   ATP [cytosol] + H2O [cytosol] + 1,2-didodecanoyl-sn-glycerol 3-phosphate [cytosol] -> ADP [cytosol] + H+ [cytosol] + Phosphate [cytosol] + 1,2-didodecanoyl-sn-glycerol 3-phosphate [periplasm]
   Genes: WP_093117799.1 or WP_093117801.1

37. Phosphatidate transport via ABC system (n-C14:1, periplasm) (PA141abcpp)
   ATP [cytosol] + H2O [cytosol] + 1,2-ditetradec-7-enoyl-sn-glycerol 3-phosphate [cytosol] -> ADP [cytosol] + H+ [cytosol] + Phosphate [cytosol] + 1,2-ditetradec-7-enoyl-sn-glycerol 3-phosphate [periplasm]
   Genes: WP_093117799.1 or WP_093117801.1

38. Phosphatidylethanolamine transport via ABC system (n-C12:0, periplasm) (PE120abcpp)
   ATP [cytosol] + H2O [cytosol] + Phosphatidylethanolamine (didodecanoyl, n-C12:0) [cytosol] -> ADP [cytosol] + H+ [cytosol] + Phosphate [cytosol] + Phosphatidylethanolamine (didodecanoyl, n-C12:0) [periplasm]
   Genes: WP_093117799.1 or WP_093117801.1

39. Phosphatidylethanolamine transport via ABC system (n-C14:0, periplasm) (PE140abcpp)
   ATP [cytosol] + H2O [cytosol] + Phosphatidylethanolamine (ditetradecanoyl, n-C14:0) [cytosol] -> ADP [cytosol] + H+ [cytosol] + Phosphate [cytosol] + Phosphatidylethanolamine (ditetradecanoyl, n-C14:0) [periplasm]
   Genes: WP_093117799.1 or WP_093117801.1

40. Phosphatidylethanolamine transport via ABC system (n-C14:1, periplasm) (PE141abcpp)
   ATP [cytosol] + H2O [cytosol] + Phosphatidylethanolamine (ditetradec-7-enoyl, n-C14:1) [cytosol] -> ADP [cytosol] + H+ [cytosol] + Phosphate [cytosol] + Phosphatidylethanolamine (ditetradec-7-enoyl, n-C14:1) [periplasm]
   Genes: WP_093117799.1 or WP_093117801.1

41. Phosphatidylethanolamine transport via ABC system (n-C16:0, periplasm) (PE160abcpp)
   ATP [cytosol] + H2O [cytosol] + Phosphatidylethanolamine (dihexadecanoyl, n-C16:0) [cytosol] -> ADP [cytosol] + H+ [cytosol] + Phosphate [cytosol] + Phosphatidylethanolamine (dihexadecanoyl, n-C16:0) [periplasm]
   Genes: WP_093117799.1 or WP_093117801.1

42. Phosphatidylethanolamine transport via ABC system (n-C16:1, periplasm) (PE161abcpp)
   ATP [cytosol] + H2O [cytosol] + Phosphatidylethanolamine (dihexadec-9enoyl, n-C16:1) [cytosol] -> ADP [cytosol] + H+ [cytosol] + Phosphate [cytosol] + Phosphatidylethanolamine (dihexadec-9enoyl, n-C16:1) [periplasm]
   Genes: WP_093117799.1 or WP_093117801.1

43. Phosphatidylethanolamine transport via ABC system (n-C18:0, periplasm) (PE180abcpp)
   ATP [cytosol] + H2O [cytosol] + Phosphatidylethanolamine (dioctadecanoyl, n-C18:0) [cytosol] -> ADP [cytosol] + H+ [cytosol] + Phosphate [cytosol] + Phosphatidylethanolamine (dioctadecanoyl, n-C18:0) [periplasm]
   Genes: WP_093117799.1 or WP_093117801.1

44. Phosphatidylethanolamine transport via ABC system (n-C18:1, periplasm) (PE181abcpp)
   ATP [cytosol] + H2O [cytosol] + Phosphatidylethanolamine (dioctadec-11-enoyl, n-C18:1) [cytosol] -> ADP [cytosol] + H+ [cytosol] + Phosphate [cytosol] + Phosphatidylethanolamine (dioctadec-11-enoyl, n-C18:1) [periplasm]
   Genes: WP_093117799.1 or WP_093117801.1

45. Phosphatidylglycerol transport via ABC system (n-C12:0, periplasm) (PG120abcpp)
   ATP [cytosol] + H2O [cytosol] + Phosphatidylglycerol (didodecanoyl, n-C12:0) [cytosol] -> ADP [cytosol] + H+ [cytosol] + Phosphate [cytosol] + Phosphatidylglycerol (didodecanoyl, n-C12:0) [periplasm]
   Genes: WP_093117799.1 or WP_093117801.1

46. Phosphatidylglycerol transport via ABC system (n-C14:0, periplasm) (PG140abcpp)
   ATP [cytosol] + H2O [cytosol] + Phosphatidylglycerol (ditetradecanoyl, n-C14:0) [cytosol] -> ADP [cytosol] + H+ [cytosol] + Phosphate [cytosol] + Phosphatidylglycerol (ditetradecanoyl, n-C14:0) [periplasm]
   Genes: WP_093117799.1 or WP_093117801.1

47. Phosphatidylglycerol transport via ABC system (n-C14:1, periplasm) (PG141abcpp)
   ATP [cytosol] + H2O [cytosol] + Phosphatidylglycerol (ditetradec-7-enoyl, n-C14:1) [cytosol] -> ADP [cytosol] + H+ [cytosol] + Phosphate [cytosol] + Phosphatidylglycerol (ditetradec-7-enoyl, n-C14:1) [periplasm]
   Genes: WP_093117799.1 or WP_093117801.1

48. Phosphatidylglycerol transport via ABC system (n-C16:0, periplasm) (PG160abcpp)
   ATP [cytosol] + H2O [cytosol] + Phosphatidylglycerol (dihexadecanoyl, n-C16:0) [cytosol] -> ADP [cytosol] + H+ [cytosol] + Phosphate [cytosol] + Phosphatidylglycerol (dihexadecanoyl, n-C16:0) [periplasm]
   Genes: WP_093117799.1 or WP_093117801.1

49. Phosphatidylglycerol transport via ABC system (n-C16:1, periplasm) (PG161abcpp)
   ATP [cytosol] + H2O [cytosol] + Phosphatidylglycerol (dihexadec-9-enoyl, n-C16:1) [cytosol] -> ADP [cytosol] + H+ [cytosol] + Phosphate [cytosol] + Phosphatidylglycerol (dihexadec-9-enoyl, n-C16:1) [periplasm]
   Genes: WP_093117799.1 or WP_093117801.1

50. Phosphatidylglycerol transport via ABC system (n-C18:0, periplasm) (PG180abcpp)
   ATP [cytosol] + H2O [cytosol] + Phosphatidylglycerol (dioctadecanoyl, n-C18:0) [cytosol] -> ADP [cytosol] + H+ [cytosol] + Phosphate [cytosol] + Phosphatidylglycerol (dioctadecanoyl, n-C18:0) [periplasm]
   Genes: WP_093117799.1 or WP_093117801.1

51. Phosphatidylglycerol transport via ABC system (n-C18:1, periplasm) (PG181abcpp)
   ATP [cytosol] + H2O [cytosol] + Phosphatidylglycerol (dioctadec-11-enoyl, n-C18:1) [cytosol] -> ADP [cytosol] + H+ [cytosol] + Phosphate [cytosol] + Phosphatidylglycerol (dioctadec-11-enoyl, n-C18:1) [periplasm]
   Genes: WP_093117799.1 or WP_093117801.1

52. Phosphatidylglycerophosphate transport via ABC system (n-C12:0, periplasm) (PGP120abcpp)
   ATP [cytosol] + H2O [cytosol] + Phosphatidylglycerophosphate (didodecanoyl, n-C12:0) [cytosol] -> ADP [cytosol] + H+ [cytosol] + Phosphate [cytosol] + Phosphatidylglycerophosphate (didodecanoyl, n-C12:0) [periplasm]
   Genes: WP_093117799.1 or WP_093117801.1

53. Phosphatidylglycerophosphate transport via ABC system (n-C14:0, periplasm) (PGP140abcpp)
   ATP [cytosol] + H2O [cytosol] + Phosphatidylglycerophosphate (ditetradecanoyl, n-C14:0) [cytosol] -> ADP [cytosol] + H+ [cytosol] + Phosphate [cytosol] + Phosphatidylglycerophosphate (ditetradecanoyl, n-C14:0) [periplasm]
   Genes: WP_093117799.1 or WP_093117801.1

54. Phosphatidylglycerophosphate transport via ABC system (n-C16:0, periplasm) (PGP160abcpp)
   ATP [cytosol] + H2O [cytosol] + Phosphatidylglycerophosphate (dihexadecanoyl, n-C16:0) [cytosol] -> ADP [cytosol] + H+ [cytosol] + Phosphate [cytosol] + Phosphatidylglycerophosphate (dihexadecanoyl, n-C16:0) [periplasm]
   Genes: WP_093117799.1 or WP_093117801.1

55. Phosphatidylglycerophosphate transport via ABC system (n-C16:1, periplasm) (PGP161abcpp)
   ATP [cytosol] + H2O [cytosol] + Phosphatidylglycerophosphate (dihexadec-9-enoyl, n-C16:1) [cytosol] -> ADP [cytosol] + H+ [cytosol] + Phosphate [cytosol] + Phosphatidylglycerophosphate (dihexadec-9-enoyl, n-C16:1) [periplasm]
   Genes: WP_093117799.1 or WP_093117801.1

56. Phosphatidylglycerophosphate transport via ABC system (n-C18:0, periplasm) (PGP180abcpp)
   ATP [cytosol] + H2O [cytosol] + Phosphatidylglycerophosphate (dioctadecanoyl, n-C18:0) [cytosol] -> ADP [cytosol] + H+ [cytosol] + Phosphate [cytosol] + Phosphatidylglycerophosphate (dioctadecanoyl, n-C18:0) [periplasm]
   Genes: WP_093117799.1 or WP_093117801.1

57. Phosphatidylglycerophosphate transport via ABC system (n-C18:1, periplasm) (PGP181abcpp)
   ATP [cytosol] + H2O [cytosol] + Phosphatidylglycerophosphate (dioctadec-11-enoyl, n-C18:1) [cytosol] -> ADP [cytosol] + H+ [cytosol] + Phosphate [cytosol] + Phosphatidylglycerophosphate (dioctadec-11-enoyl, n-C18:1) [periplasm]
   Genes: WP_093117799.1 or WP_093117801.1

58. Inorganic diphosphatase (one proton translocation) (periplasm) (PPA_1pp), EC 3.6.1.1
   H2O [cytosol] + Diphosphate [cytosol] -> 2 Phosphate [cytosol] + H+ [periplasm]
   Genes: WP_093117787.1

59. Na+/Propionate symporter (periplasm) (PPAt4pp)
   Sodium [periplasm] + Propionate (n-C3:0) [periplasm] -> Sodium [cytosol] + Propionate (n-C3:0) [cytosol]

60. Propanol transport in via proton symport (periplasm) (PPOHt2pp)
   H+ [periplasm] + 1-Propanol [periplasm] -> H+ [cytosol] + 1-Propanol [cytosol]

61. Salmochelin S4 transport via ABC system periplasm (SALCHS4abcpp)
   ATP [cytosol] + H2O [cytosol] + Salmochelin-S4 [cytosol] -> ADP [cytosol] + H+ [cytosol] + Phosphate [cytosol] + Salmochelin-S4 [periplasm]
   Genes: WP_093117799.1

62. Taurine transport via ABC system (periplasm) (TAURabcpp), EC 3.6.3.36
   ATP [cytosol] + H2O [cytosol] + Taurine [periplasm] -> ADP [cytosol] + H+ [cytosol] + Phosphate [cytosol] + Taurine [cytosol]